# Protein homeostasis > ubiquitin-proteasome system > ubiquitin-fold protein conjugation > ubiquitin conjugation (ubiquitylation) > ubiquitin-ligase E3 activities > RING-domain E3 ligase activities > RING-H2-class ligase activities

Organism: Setaria italica
Source: MapMan bin assignment (PLAZA 5.0)

Protein homeostasis > ubiquitin-proteasome system > ubiquitin-fold protein conjugation > ubiquitin conjugation (ubiquitylation) > ubiquitin-ligase E3 activities > RING-domain E3 ligase activities > RING-H2-class ligase activities > ATL-subclass ligase (76):
- Seita.3G389200
- Seita.4G172200
- Seita.3G023500
- Seita.2G238400
- Seita.2G312700
- Seita.1G203700
- Seita.4G045500
- Seita.1G017900
- Seita.3G302000
- Seita.1G279400
- Seita.4G100900
- Seita.1G203900
- Seita.1G203800
- Seita.4G173000
- Seita.5G148800
- Seita.6G241000
- Seita.3G389400
- Seita.1G018800
- Seita.9G063000
- Seita.1G379200
- Seita.3G374600
- Seita.1G197600
- Seita.3G272800
- Seita.1G275700
- Seita.4G288400
- Seita.4G282100
- Seita.8G189600
- Seita.6G166300
- Seita.2G237900
- Seita.1G327300
- Seita.7G205000
- Seita.1G013600
- Seita.4G101700
- Seita.1G369300
- Seita.2G087900
- Seita.1G197500
- Seita.8G248200
- Seita.3G117900
- Seita.9G378400
- Seita.9G511800
- Seita.3G171500
- Seita.4G172000
- Seita.2G192500
- Seita.3G074900
- Seita.7G118000
- Seita.1G347500
- Seita.1G186400
- Seita.5G149000
- Seita.6G186400
- Seita.7G272700
- Seita.5G309700
- Seita.2G016600
- Seita.4G042500
- Seita.4G172500
- Seita.1G317600
- Seita.1G195400
- Seita.9G337900
- Seita.7G218600
- Seita.7G110600
- Seita.1G317200
- Seita.4G120300
- Seita.1G016700
- Seita.9G538800
- Seita.7G117900
- Seita.1G018300
- Seita.5G322600
- Seita.1G270700
- Seita.6G253200
- Seita.1G017500
- Seita.1G178800
- Seita.9G311400
- Seita.4G088200
- Seita.2G292700
- Seita.4G172600
- Seita.7G095300
- Seita.2G302400

Protein homeostasis > ubiquitin-proteasome system > ubiquitin-fold protein conjugation > ubiquitin conjugation (ubiquitylation) > ubiquitin-ligase E3 activities > RING-domain E3 ligase activities > RING-H2-class ligase activities > BTL-subclass ligase (11):
- Seita.3G199100
- Seita.4G001100
- Seita.5G041700
- Seita.5G351000
- Seita.7G303700
- Seita.8G011700
- Seita.9G040300
- Seita.9G213500
- Seita.9G403200
- Seita.9G419400
- Seita.9G461700

Protein homeostasis > ubiquitin-proteasome system > ubiquitin-fold protein conjugation > ubiquitin conjugation (ubiquitylation) > ubiquitin-ligase E3 activities > RING-domain E3 ligase activities > RING-H2-class ligase activities > CTL-subclass ligase (18):
Seita.1G087400 Seita.2G281700 Seita.2G288200 Seita.3G146000 Seita.3G158100 Seita.4G015300 Seita.4G247100 Seita.5G113000 Seita.5G263300 Seita.5G280100 Seita.6G090500 Seita.6G238600 Seita.7G032800 Seita.7G204700 Seita.7G226600 Seita.7G262700 Seita.7G272600 Seita.9G521900

Protein homeostasis > ubiquitin-proteasome system > ubiquitin-fold protein conjugation > ubiquitin conjugation (ubiquitylation) > ubiquitin-ligase E3 activities > RING-domain E3 ligase activities > RING-H2-class ligase activities > ubiquitin protein ligase (BRIZ) (2):
- Seita.1G059400
- Seita.7G262400

Protein homeostasis > ubiquitin-proteasome system > ubiquitin-fold protein conjugation > ubiquitin conjugation (ubiquitylation) > ubiquitin-ligase E3 activities > RING-domain E3 ligase activities > RING-H2-class ligase activities > ubiquitin protein ligase (RIN) (1):
- Seita.2G315700

Protein homeostasis > ubiquitin-proteasome system > ubiquitin-fold protein conjugation > ubiquitin conjugation (ubiquitylation) > ubiquitin-ligase E3 activities > RING-domain E3 ligase activities > RING-H2-class ligase activities > ubiquitin protein ligase (RFI2) (5):
- Seita.2G270200
- Seita.2G270300
- Seita.5G162500
- Seita.6G228800
- Seita.7G266900

Protein homeostasis > ubiquitin-proteasome system > ubiquitin-fold protein conjugation > ubiquitin conjugation (ubiquitylation) > ubiquitin-ligase E3 activities > RING-domain E3 ligase activities > RING-H2-class ligase activities > ubiquitin protein ligase (RIE1) (7):
Seita.1G311700 Seita.1G345800 Seita.2G127600 Seita.2G176000 Seita.3G104300 Seita.5G126400 Seita.7G203100

Protein homeostasis > ubiquitin-proteasome system > ubiquitin-fold protein conjugation > ubiquitin conjugation (ubiquitylation) > ubiquitin-ligase E3 activities > RING-domain E3 ligase activities > RING-H2-class ligase activities > ubiquitin protein ligase (BRH) (2):
- Seita.1G273100
- Seita.7G209400

Identifier: 19.2.2.1.4.3.3
Parent bin: Protein homeostasis > ubiquitin-proteasome system > ubiquitin-fold protein conjugation > ubiquitin conjugation (ubiquitylation) > ubiquitin-ligase E3 activities > RING-domain E3 ligase activities
Child terms with annotated genes: Protein homeostasis > ubiquitin-proteasome system > ubiquitin-fold protein conjugation > ubiquitin conjugation (ubiquitylation) > ubiquitin-ligase E3 activities > RING-domain E3 ligase activities > RING-H2-class ligase activities > ATL-subclass ligase (76); Protein homeostasis > ubiquitin-proteasome system > ubiquitin-fold protein conjugation > ubiquitin conjugation (ubiquitylation) > ubiquitin-ligase E3 activities > RING-domain E3 ligase activities > RING-H2-class ligase activities > BTL-subclass ligase (11); Protein homeostasis > ubiquitin-proteasome system > ubiquitin-fold protein conjugation > ubiquitin conjugation (ubiquitylation) > ubiquitin-ligase E3 activities > RING-domain E3 ligase activities > RING-H2-class ligase activities > CTL-subclass ligase (18); Protein homeostasis > ubiquitin-proteasome system > ubiquitin-fold protein conjugation > ubiquitin conjugation (ubiquitylation) > ubiquitin-ligase E3 activities > RING-domain E3 ligase activities > RING-H2-class ligase activities > ubiquitin protein ligase (BRIZ) (2); Protein homeostasis > ubiquitin-proteasome system > ubiquitin-fold protein conjugation > ubiquitin conjugation (ubiquitylation) > ubiquitin-ligase E3 activities > RING-domain E3 ligase activities > RING-H2-class ligase activities > ubiquitin protein ligase (RIN) (1); Protein homeostasis > ubiquitin-proteasome system > ubiquitin-fold protein conjugation > ubiquitin conjugation (ubiquitylation) > ubiquitin-ligase E3 activities > RING-domain E3 ligase activities > RING-H2-class ligase activities > ubiquitin protein ligase (RFI2) (5); Protein homeostasis > ubiquitin-proteasome system > ubiquitin-fold protein conjugation > ubiquitin conjugation (ubiquitylation) > ubiquitin-ligase E3 activities > RING-domain E3 ligase activities > RING-H2-class ligase activities > ubiquitin protein ligase (RIE1) (7); Protein homeostasis > ubiquitin-proteasome system > ubiquitin-fold protein conjugation > ubiquitin conjugation (ubiquitylation) > ubiquitin-ligase E3 activities > RING-domain E3 ligase activities > RING-H2-class ligase activities > ubiquitin protein ligase (BRH) (2)
